# Terpenoid backbone biosynthesis - Vibrio natriegens
KEGG pathway vna00900
Organism: Vibrio natriegens (Prokaryotes > Bacteria > other Gammaproteobacteria > Vibrio)
Genes are placed on KEGG's reference pathway by orthology. The organism may not use every step.
Only part of this genome's gene assignments is listed here.
Class: Metabolism > Metabolism of terpenoids and polyketides

C5 isoprenoid biosynthesis, non-mevalonate pathway (module M00096, complete in this genome)
1. D-Glyceraldehyde 3-phosphate + Pyruvate <=> 1-Deoxy-D-xylulose 5-phosphate. Pyruvate + D-Glyceraldehyde 3-phosphate <=> 1-Deoxy-D-xylulose 5-phosphate + CO2 (R05636, EC 2.2.1.7). Catalysed by 1-deoxy-D-xylulose-5-phosphate synthase: PN96_10080.
2. 1-Deoxy-D-xylulose 5-phosphate => 2-C-Methyl-D-erythritol 4-phosphate. 2-C-Methyl-D-erythritol 4-phosphate + NADP+ <=> 1-Deoxy-D-xylulose 5-phosphate + NADPH + H+ (R05688, EC 1.1.1.267). Catalysed by 1-deoxy-D-xylulose-5-phosphate reductoisomerase: PN96_02290.
3. 2-C-Methyl-D-erythritol 4-phosphate => 4-(Cytidine 5'-diphospho)-2-C-methyl-D-erythritol. 2-C-Methyl-D-erythritol 4-phosphate + CTP <=> 4-(Cytidine 5'-diphospho)-2-C-methyl-D-erythritol + Diphosphate (R05633, EC 2.7.7.60). Catalysed by 2-C-methyl-D-erythritol 4-phosphate cytidylyltransferase: PN96_01085.
4. 4-(Cytidine 5'-diphospho)-2-C-methyl-D-erythritol => 2-Phospho-4-(cytidine 5'-diphospho)-2-C-methyl-D-erythritol. 4-(Cytidine 5'-diphospho)-2-C-methyl-D-erythritol + ATP <=> 2-Phospho-4-(cytidine 5'-diphospho)-2-C-methyl-D-erythritol + ADP (R05634, EC 2.7.1.148). Catalysed by 4-diphosphocytidyl-2-C-methyl-D-erythritol kinase: PN96_09735.
5. 2-Phospho-4-(cytidine 5'-diphospho)-2-C-methyl-D-erythritol => 2-C-Methyl-D-erythritol 2,4-cyclodiphosphate. 2-Phospho-4-(cytidine 5'-diphospho)-2-C-methyl-D-erythritol <=> 2-C-Methyl-D-erythritol 2,4-cyclodiphosphate + CMP (R05637, EC 4.6.1.12). Catalysed by 2-C-methyl-D-erythritol 2,4-cyclodiphosphate synthase: ispF (PN96_01090).
6. 2-C-Methyl-D-erythritol 2,4-cyclodiphosphate => 1-Hydroxy-2-methyl-2-butenyl 4-diphosphate. 2-C-Methyl-D-erythritol 2,4-cyclodiphosphate + 2 Reduced ferredoxin <=> 1-Hydroxy-2-methyl-2-butenyl 4-diphosphate + H2O + 2 Oxidized ferredoxin (R08689, EC 1.17.7.1). Catalysed by (E)-4-hydroxy-3-methylbut-2-enyl-diphosphate synthase: PN96_10470. Alternatively: 1-Hydroxy-2-methyl-2-butenyl 4-diphosphate + H2O + Oxidized flavodoxin <=> 2-C-Methyl-D-erythritol 2,4-cyclodiphosphate + Reduced flavodoxin (R10859, EC 1.17.7.3). Catalysed by (E)-4-hydroxy-3-methylbut-2-enyl-diphosphate synthase: PN96_10470.
7. 1-Hydroxy-2-methyl-2-butenyl 4-diphosphate => Isopentenyl diphosphate. 1-Hydroxy-2-methyl-2-butenyl 4-diphosphate + 2 Reduced ferredoxin + 2 H+ <=> Isopentenyl diphosphate + 2 Oxidized ferredoxin + H2O (R05884, EC 1.17.7.4). Catalysed by 4-hydroxy-3-methylbut-2-en-1-yl diphosphate reductase: ispH (PN96_10860).
8. Isopentenyl diphosphate <=> Dimethylallyl diphosphate (R01123, EC 5.3.3.2). Catalysed by isopentenyl-diphosphate Delta-isomerase: PN96_17180.

C10-C20 isoprenoid biosynthesis, bacteria (module M00364, complete in this genome)
1. Dimethylallyl diphosphate + Isopentenyl diphosphate => Geranyl diphosphate. Dimethylallyl diphosphate + Isopentenyl diphosphate <=> Diphosphate + Geranyl diphosphate (R01658, EC 2.5.1.1). Catalysed by farnesyl diphosphate synthase: PN96_10075.
2. Geranyl diphosphate + Isopentenyl diphosphate => trans,trans-Farnesyl diphosphate. Geranyl diphosphate + Isopentenyl diphosphate <=> Diphosphate + trans,trans-Farnesyl diphosphate (R02003, EC 2.5.1.10). Catalysed by farnesyl diphosphate synthase: PN96_10075.
3. trans,trans-Farnesyl diphosphate + Isopentenyl diphosphate => Geranylgeranyl diphosphate. Reaction R02061.

Further reactions
Acetyl-CoA <=> Acetoacetyl-CoA. 2 Acetyl-CoA <=> CoA + Acetoacetyl-CoA (R00238, EC 2.3.1.9). Catalysed by acetyl-CoA C-acetyltransferase: PN96_18050, PN96_19050, PN96_21465.
(S)-3-Hydroxy-3-methylglutaryl-CoA => (R)-Mevalonate. (R)-Mevalonate + CoA + 2 NADP+ <=> (S)-3-Hydroxy-3-methylglutaryl-CoA + 2 NADPH + 2 H+ (R02082, EC 1.1.1.34). Catalysed by hydroxymethylglutaryl-CoA reductase (NADPH): PN96_20395.
trans-Anhydromevalonate 5-phosphate => Isopentenyl phosphate. trans-Anhydromevalonate 5-phosphate <=> Isopentenyl phosphate + CO2 (R12895, EC 4.1.1.126). Catalysed by flavin prenyltransferase: PN96_11735.
1-Hydroxy-2-methyl-2-butenyl 4-diphosphate => Dimethylallyl diphosphate. Dimethylallyl diphosphate + 2 Oxidized ferredoxin + H2O <=> 1-Hydroxy-2-methyl-2-butenyl 4-diphosphate + 2 Reduced ferredoxin + 2 H+ (R08210, EC 1.17.7.4). Catalysed by 4-hydroxy-3-methylbut-2-en-1-yl diphosphate reductase: ispH.
trans,trans-Farnesyl diphosphate => di-trans,poly-cis-Undecaprenyl diphosphate. trans,trans-Farnesyl diphosphate + 8 Isopentenyl diphosphate <=> di-trans,poly-cis-Undecaprenyl diphosphate + 8 Diphosphate (R06447, EC 2.5.1.31). Catalysed by undecaprenyl diphosphate synthase: PN96_02280.
trans,trans-Farnesyl diphosphate => all-trans-Octaprenyl diphosphate. trans,trans-Farnesyl diphosphate + 5 Isopentenyl diphosphate <=> all-trans-Octaprenyl diphosphate + 5 Diphosphate (R09248, EC 2.5.1.90). Catalysed by octaprenyl-diphosphate synthase: PN96_11685.

Modules complete in this genome
C10-C20 isoprenoid biosynthesis, bacteria (M00364)
C5 isoprenoid biosynthesis, non-mevalonate pathway (M00096)
